A KEGG organism pathway
Organism: Levilactobacillus zymae (Prokaryotes > Bacteria > Bacilli > Levilactobacillus)
Derived from the reference map by orthology, which does not show that the pathway is active here.

Reactions:
* L-Glutamate => gamma-L-Glutamyl-L-cysteine. ATP + L-Glutamate + L-Cysteine <=> ADP + Orthophosphate + gamma-L-Glutamyl-L-cysteine (R00894, EC 6.3.2.2). Catalysed by glutamate---cysteine ligase: LZ3411_0814.
* NADPH + Glutathione disulfide => NADP+ + Glutathione. 2 Glutathione + NADP+ <=> Glutathione disulfide + NADPH + H+ (R00115, EC 1.8.1.7). Catalysed by glutathione reductase (NADPH): LZ3411_0074, LZ3411_0444.
* NADP+ => NADPH. 6-Phospho-D-gluconate + NADP+ <=> D-Ribulose 5-phosphate + CO2 + NADPH + H+ (R01528, EC 1.1.1.44). Catalysed by 6-phosphogluconate dehydrogenase: LZ3411_1053, LZ3411_2357.
* NADP+ => NADPH. beta-D-Glucose 6-phosphate + NADP+ <=> D-Glucono-1,5-lactone 6-phosphate + NADPH + H+ (R02736, EC 1.1.1.363, 1.1.1.49). Catalysed by glucose-6-phosphate 1-dehydrogenase: LZ3411_2352.

Name of this pathway: Glutathione metabolism - Levilactobacillus zymae
KEGG pathway lzy00480
Class: Metabolism > Metabolism of other amino acids
